Organism: Modestobacter caceresii. Proteins placed by automatic annotation (unreviewed entries).

Other members. Genes: IN07_04870 (A0A098YAV9)

Pathway: mycobactin biosynthesis (siderophore biosynthesis) in Modestobacter caceresii.
